D-glycero-D-manno-heptose 7-phosphate biosynthesis in Veillonella criceti

Class: Carbohydrate biosynthesis. Proteins placed by automatic annotation (unreviewed entries).

Sub-pathway: D-glycero-alpha-D-manno-heptose 7-phosphate and D-glycero-beta-D-manno-heptose 7-phosphate from sedoheptulose 7-phosphate
Step 1 of 1: D-sedoheptulose-7-phosphate isomerase (EC 5.3.1.28). Genes: gmhA1 (NCTC12020_00265, A0A380NI72)
  2 D-sedoheptulose 7-phosphate = D-glycero-alpha-D-manno-heptose 7-phosphate + D-glycero-beta-D-manno-heptose 7-phosphate [RHEA:27489]
